Menaquinone biosynthesis in Qipengyuania flava

Class: Quinol/quinone metabolism. Proteins placed by automatic annotation (unreviewed entries).

Sub-pathway: menaquinol from 1,4-dihydroxy-2-naphthoate
Step 2 of 2: demethylmenaquinone methyltransferase (EC 2.1.1.163); 2-methoxy-6-polyprenyl-1,4-benzoquinol methylase (EC 2.1.1.201). Genes: ubiE (EKJ_06560, A0A3T1CFQ8)
  a 2-demethylmenaquinol + S-adenosyl-L-methionine = a menaquinol + S-adenosyl-L-homocysteine + H(+) [RHEA:42640]
  a 2-methoxy-6-(all-trans-polyprenyl)benzene-1,4-diol + S-adenosyl-L-methionine = a 5-methoxy-2-methyl-3-(all-trans-polyprenyl)benzene-1,4-diol + S-adenosyl-L-homocysteine + H(+) [RHEA:28286]
